L-histidine biosynthesis in Clostridium fermenticellae

Class: Amino-acid biosynthesis. Proteins placed by automatic annotation (unreviewed entries).

Sub-pathway: L-histidine from 5-phospho-alpha-D-ribose 1-diphosphate
Step 1 of 9: ATP phosphoribosyltransferase (EC 2.4.2.17). Genes: hisG (D4Z93_06015, A0A386H3M8)
  1-(5-phospho-beta-D-ribosyl)-ATP + diphosphate = 5-phospho-alpha-D-ribose 1-diphosphate + ATP [RHEA:18473]
Step 2 of 9: phosphoribosyl-ATP diphosphatase (EC 3.6.1.31). Genes: hisE (D4Z93_06055, A0A386H313)
  1-(5-phospho-beta-D-ribosyl)-ATP + H2O = 1-(5-phospho-beta-D-ribosyl)-5'-AMP + diphosphate + H(+) [RHEA:22828]
Step 3 of 9: phosphoribosyl-AMP cyclohydrolase (EC 3.5.4.19); phosphoribosyl-ATP diphosphatase (EC 3.6.1.31). Genes: hisI (D4Z93_06050, A0A386H308)
  1-(5-phospho-beta-D-ribosyl)-5'-AMP + H2O = 1-(5-phospho-beta-D-ribosyl)-5-[(5-phospho-beta-D-ribosylamino)methylideneamino]imidazole-4-carboxamide [RHEA:20049]
  1-(5-phospho-beta-D-ribosyl)-ATP + H2O = 1-(5-phospho-beta-D-ribosyl)-5'-AMP + diphosphate + H(+) [RHEA:22828]
Step 4 of 9: 1-(5-phosphoribosyl)-5-[(5-phosphoribosylamino)methylideneamino]imidazole-4-carboxamide isomerase (EC 5.3.1.16). Genes: hisA (D4Z93_06040, A0A386H314)
  1-(5-phospho-beta-D-ribosyl)-5-[(5-phospho-beta-D-ribosylamino)methylideneamino]imidazole-4-carboxamide = 5-[(5-phospho-1-deoxy-D-ribulos-1-ylimino)methylamino]-1-(5-phospho-beta-D-ribosyl)imidazole-4-carboxamide [RHEA:15469]
Step 5 of 9: imidazole glycerol-phosphate synthase (EC 4.3.2.10). Genes: hisF (D4Z93_06045, A0A386H342)
  5-[(5-phospho-1-deoxy-D-ribulos-1-ylimino)methylamino]-1-(5-phospho-beta-D-ribosyl)imidazole-4-carboxamide + L-glutamine = D-erythro-1-(imidazol-4-yl)glycerol 3-phosphate + 5-amino-1-(5-phospho-beta-D-ribosyl)imidazole-4-carboxamide + L-glutamate + H(+) [RHEA:24793]
Step 5 of 9: imidazole glycerol-phosphate synthase (EC 4.3.2.10); glutaminase (EC 3.5.1.2). Genes: hisH (D4Z93_06035, A0A386H3C9)
  5-[(5-phospho-1-deoxy-D-ribulos-1-ylimino)methylamino]-1-(5-phospho-beta-D-ribosyl)imidazole-4-carboxamide + L-glutamine = D-erythro-1-(imidazol-4-yl)glycerol 3-phosphate + 5-amino-1-(5-phospho-beta-D-ribosyl)imidazole-4-carboxamide + L-glutamate + H(+) [RHEA:24793]
  L-glutamine + H2O = L-glutamate + NH4(+) [RHEA:15889]
Step 6 of 9: imidazoleglycerol-phosphate dehydratase (EC 4.2.1.19). Genes: hisB (D4Z93_06030, A0A386H302)
  D-erythro-1-(imidazol-4-yl)glycerol 3-phosphate = 3-(imidazol-4-yl)-2-oxopropyl phosphate + H2O [RHEA:11040]
Step 7 of 9: histidinol-phosphate transaminase (EC 2.6.1.9). Genes: hisC (D4Z93_06025, A0A386H345), hisC (D4Z93_07585, A0A386H3S9)
  L-histidinol phosphate + 2-oxoglutarate = 3-(imidazol-4-yl)-2-oxopropyl phosphate + L-glutamate [RHEA:23744]
Step 8 of 9: histidinol-phosphatase (EC 3.1.3.15). Genes: D4Z93_06140 (A0A386H3F2)
  L-histidinol phosphate + H2O = L-histidinol + phosphate [RHEA:14465]
Step 9 of 9: histidinol dehydrogenase (EC 1.1.1.23). Genes: hisD (D4Z93_06020, A0A386H748)
  L-histidinol + 2 NAD(+) + H2O = L-histidine + 2 NADH + 3 H(+) [RHEA:20641]

Not placed at a step:
Other members. Genes: hisZ (D4Z93_06010, A0A386H360)
